A KEGG organism pathway
Organism: Theobroma cacao (cacao) (Eukaryotes > Plants > Eudicots > Mallow family)
Projected from a reference pathway through KEGG orthologs, so not all of it need apply to this organism.

[Reaction sequence 1 (genes listed for only part of it)]
(1) Campesterol => 22alpha-Hydroxy-campesterol. Campesterol + Oxygen + [Reduced NADPH---hemoprotein reductase] <=> 22alpha-Hydroxy-campesterol + [Oxidized NADPH---hemoprotein reductase] + H2O (R07445, EC 1.14.14.178). Catalysed by steroid 22S-hydroxylase: DWF4 (18610945); steroid 22S-hydroxylase: CYP724A1 (18600875), 18612531.
(2) 22alpha-Hydroxy-campesterol => (22S)-22-Hydroxycampest-4-en-3-one. 22alpha-Hydroxy-campesterol + [Reduced NADPH---hemoprotein reductase] + Oxygen <=> (22S)-22-Hydroxycampest-4-en-3-one + [Oxidized NADPH---hemoprotein reductase] + 2 H2O (R07446, EC 1.14.19.79). Catalysed by 3beta,22alpha-dihydroxysteroid 3-dehydrogenase: CPD (18585886).
(3) (22S)-22-Hydroxycampest-4-en-3-one => 22alpha-Hydroxy-5alpha-campestan-3-one. (22S)-22-Hydroxycampest-4-en-3-one + NADPH + H+ <=> 22alpha-Hydroxy-5alpha-campestan-3-one + NADP+ (R07447, EC 1.3.1.22). Catalysed by steroid 5-alpha-reductase: DET2 (18597607).
(4) 22alpha-Hydroxy-5alpha-campestan-3-one => 3-Dehydro-6-deoxoteasterone. 22alpha-Hydroxy-5alpha-campestan-3-one + [Reduced NADPH---hemoprotein reductase] + Oxygen <=> 3-Dehydro-6-deoxoteasterone + [Oxidized NADPH---hemoprotein reductase] + H2O (R07791, EC 1.14.14.147). Catalysed by 3-epi-6-deoxocathasterone 23-monooxygenase: ROT3 (18610843); 3-epi-6-deoxocathasterone 23-monooxygenase: CYP90D1 (18596114).
(5) 3-Dehydro-6-deoxoteasterone <=> 6-Deoxotyphasterol. Reaction R07473. No gene is listed for this step.
(6) 6-Deoxotyphasterol => 6-Deoxocastasterone. 6-Deoxotyphasterol + NADPH + H+ + Oxygen <=> 6-Deoxocastasterone + NADP+ + H2O (R07474, EC 1.14.-.-). Catalysed by typhasterol/6-deoxotyphasterol 2alpha-hydroxylase: 18596233.
(7) 6-Deoxocastasterone => 6alpha-Hydroxycastasterone. 6-Deoxocastasterone + Oxygen + [Reduced NADPH---hemoprotein reductase] <=> 6alpha-Hydroxycastasterone + H2O + [Oxidized NADPH---hemoprotein reductase] (R07450, EC 1.14.14.179). Catalysed by brassinosteroid 6-oxygenase: BR6OX2 (18601740), 18610219.
(8) 6alpha-Hydroxycastasterone => Castasterone. 6alpha-Hydroxycastasterone + Oxygen + [Reduced NADPH---hemoprotein reductase] <=> Castasterone + 2 H2O + [Oxidized NADPH---hemoprotein reductase] (R07451, EC 1.14.14.179). Catalysed by brassinosteroid 6-oxygenase: BR6OX2, 18610219.

[Further reactions]
  Campest-4-en-3-one => 5alpha-Campestan-3-one. Campest-4-en-3-one + NADPH + H+ <=> 5alpha-Campestan-3-one + NADP+ (R07429, EC 1.3.1.22). Catalysed by steroid 5-alpha-reductase: DET2.
  5alpha-Campestan-3-one => 22alpha-Hydroxy-5alpha-campestan-3-one. 5alpha-Campestan-3-one + Oxygen + [Reduced NADPH---hemoprotein reductase] <=> 22alpha-Hydroxy-5alpha-campestan-3-one + [Oxidized NADPH---hemoprotein reductase] + H2O (R07453, EC 1.14.14.178). Catalysed by steroid 22S-hydroxylase: DWF4; steroid 22S-hydroxylase: CYP724A1, 18612531.
  6-Deoxocathasterone => 6-Deoxoteasterone. 6-Deoxocathasterone + Oxygen <=> 6-Deoxoteasterone + H2O (R07448, EC 1.14.-.-). Catalysed by 3-epi-6-deoxocathasterone 23-monooxygenase: ROT3; 3-epi-6-deoxocathasterone 23-monooxygenase: CYP90D1.
  3-Dehydro-6-deoxoteasterone => 3-Dehydroteasterone. 3-Dehydro-6-deoxoteasterone + 2 Oxygen + 2 [Reduced NADPH---hemoprotein reductase] <=> 3-Dehydroteasterone + 3 H2O + 2 [Oxidized NADPH---hemoprotein reductase] (R07457, EC 1.14.14.179). Catalysed by brassinosteroid 6-oxygenase: BR6OX2, 18610219.
  Typhasterol => Castasterone. Typhasterol + NADPH + H+ + Oxygen <=> Castasterone + NADP+ + H2O (R07470, EC 1.14.-.-). Catalysed by typhasterol/6-deoxotyphasterol 2alpha-hydroxylase: 18596233.
  Brassinolide <=> 26-Hydroxybrassinolide (R09762, EC 1.14.-.-). Catalysed by PHYB activation tagged suppressor 1: BAS1 (18588701).
  Castasterone <=> 26-Hydroxycastasterone (R09761, EC 1.14.-.-). Catalysed by PHYB activation tagged suppressor 1: BAS1.
  6-Deoxoteasterone => Teasterone. 6-Deoxoteasterone + 2 Oxygen + 2 [Reduced NADPH---hemoprotein reductase] <=> Teasterone + 3 H2O + 2 [Oxidized NADPH---hemoprotein reductase] (R07455, EC 1.14.14.179). Catalysed by brassinosteroid 6-oxygenase: BR6OX2, 18610219.
  6-Deoxoteasterone <=> 3-Dehydro-6-deoxoteasterone. 6-Deoxoteasterone + [Reduced NADPH---hemoprotein reductase] + Oxygen <=> 3-Dehydro-6-deoxoteasterone + [Oxidized NADPH---hemoprotein reductase] + 2 H2O (R12965, EC 1.14.19.79). Catalysed by 3beta,22alpha-dihydroxysteroid 3-dehydrogenase: CPD.
  3-epi-6-Deoxocathasterone => 6-Deoxotyphasterol. 3-epi-6-Deoxocathasterone + [Reduced NADPH---hemoprotein reductase] + Oxygen <=> 6-Deoxotyphasterol + [Oxidized NADPH---hemoprotein reductase] + H2O (R07792, EC 1.14.14.147). Catalysed by 3-epi-6-deoxocathasterone 23-monooxygenase: ROT3; 3-epi-6-deoxocathasterone 23-monooxygenase: CYP90D1.
  6-Deoxotyphasterol => Typhasterol. 6-Deoxotyphasterol + 2 Oxygen + 2 [Reduced NADPH---hemoprotein reductase] <=> Typhasterol + 3 H2O + 2 [Oxidized NADPH---hemoprotein reductase] (R07458, EC 1.14.14.179). Catalysed by brassinosteroid 6-oxygenase: BR6OX2, 18610219.
  Campestanol => 6-Deoxocathasterone. Campestanol + Oxygen + [Reduced NADPH---hemoprotein reductase] <=> 6-Deoxocathasterone + [Oxidized NADPH---hemoprotein reductase] + H2O (R07454, EC 1.14.14.178). Catalysed by steroid 22S-hydroxylase: DWF4; steroid 22S-hydroxylase: CYP724A1, 18612531.
  6-Oxocampestanol => Cathasterone. 6-Oxocampestanol + Oxygen + NADPH <=> Cathasterone + NADP+ + H2O (R07430, EC 1.14.13.-). Catalysed by steroid 22S-hydroxylase: DWF4.
  Cathasterone => Teasterone. Cathasterone + Oxygen + Reduced acceptor <=> Teasterone + H2O + Acceptor (R07431, EC 1.14.-.-). Catalysed by 3-epi-6-deoxocathasterone 23-monooxygenase: ROT3; 3-epi-6-deoxocathasterone 23-monooxygenase: CYP90D1.
  Campest-4-en-3-one => (22S)-22-Hydroxycampest-4-en-3-one. Campest-4-en-3-one + Oxygen + [Reduced NADPH---hemoprotein reductase] <=> (22S)-22-Hydroxycampest-4-en-3-one + [Oxidized NADPH---hemoprotein reductase] + H2O (R07452, EC 1.14.14.178). Catalysed by steroid 22S-hydroxylase: DWF4; steroid 22S-hydroxylase: CYP724A1, 18612531.
  (22S)-22-Hydroxycampest-4-en-3-one => (22R,23R)-22,23-Dihydroxy-campest-4-en-3-one. (22S)-22-Hydroxycampest-4-en-3-one + [Reduced NADPH---hemoprotein reductase] + Oxygen <=> (22R,23R)-22,23-Dihydroxy-campest-4-en-3-one + [Oxidized NADPH---hemoprotein reductase] + H2O (R07787, EC 1.14.14.147). Catalysed by 3-epi-6-deoxocathasterone 23-monooxygenase: ROT3; 3-epi-6-deoxocathasterone 23-monooxygenase: CYP90D1.
  22alpha-Hydroxy-campesterol => (22R,23R)-22,23-Dihydroxycampesterol. 22alpha-Hydroxy-campesterol + [Reduced NADPH---hemoprotein reductase] + Oxygen <=> (22R,23R)-22,23-Dihydroxycampesterol + [Oxidized NADPH---hemoprotein reductase] + H2O (R07786, EC 1.14.14.147). Catalysed by 3-epi-6-deoxocathasterone 23-monooxygenase: ROT3; 3-epi-6-deoxocathasterone 23-monooxygenase: CYP90D1.

[Compounds on the reference map, across all species]
Campesterol; Brassinolide; Campest-4-en-3beta-ol; Campest-4-en-3-one; 5alpha-Campestan-3-one; Campestanol; 6alpha-Hydroxycampestanol; 6-Oxocampestanol; Cathasterone; Teasterone; 3-Dehydroteasterone; Typhasterol; Castasterone; 22alpha-Hydroxy-campesterol; (22S)-22-Hydroxycampest-4-en-3-one; 22alpha-Hydroxy-5alpha-campestan-3-one; 6-Deoxocathasterone; 6-Deoxoteasterone; 3-Dehydro-6-deoxoteasterone; 6-Deoxotyphasterol; 6-Deoxocastasterone; 6alpha-Hydroxycastasterone; 3-epi-6-Deoxocathasterone; (22R,23R)-22,23-Dihydroxycampesterol; (22R,23R)-22,23-Dihydroxy-campest-4-en-3-one; 7-Oxateasterone; 7-Oxatyphasterol; 26-Hydroxycastasterone; 26-Hydroxybrassinolide

The pathway described above: Brassinosteroid biosynthesis - Theobroma cacao (cacao)
KEGG pathway tcc00905
Class: Metabolism > Metabolism of terpenoids and polyketides

Brassinosteroids are a group of plant steroid hormones that regulate growth and development. More than fifty naturally occurring brassinosteroids have been identified in a wide range of plant species. The most abundant and widely occurring brassinosteroids are C28 steroids, and among them brassinolide (BL) is the most biologically active. Plants have multiple pathways for biosynthesis of BL, which are derived from the steroid biosynthetic pathway. Two pathways from campestanol to castasterone (CS), C6 oxidation and the late-C6 oxidation pathways, operate in many plants. Another branching pathway, the early-C22 oxidation pathway, was demonstrated using a brassinosteroid-deficient mutant of Arabidopsis thaliana. Recently, a new shortcut pathway from campesterol to 6-deoxotyphasterol was demonstrated by a functional analysis of cytochrome P450 monooxygenases responsible for brassinosteroid biosynthesis. Thus, at least four pathways are involved in the biosynthesis of CS, and CS is further metabolized to BL by lactonization of the B ring.

[Modules complete in this genome]
  Castasterone biosynthesis, plants, campesterol => castasterone (M00371)

[Related pathways]
  Steroid biosynthesis
